Organism: Allosphingosinicella ginsenosidimutans. Proteins placed by automatic annotation (unreviewed entries).

Sub-pathway: 7,8-dihydroneopterin triphosphate from GTP
Step 1 of 1: GTP cyclohydrolase I (EC 3.5.4.16). Genes: folE (FRZ32_11815, A0A5C6TVL1)
  GTP + H2O = 7,8-dihydroneopterin 3'-triphosphate + formate + H(+) [RHEA:17473]

Pathway: 7,8-dihydroneopterin triphosphate biosynthesis (cofactor biosynthesis) in Allosphingosinicella ginsenosidimutans.
